Lipoprotein biosynthesis (diacylglyceryl transfer) in Psychrobacter frigidicola

Class: Protein modification. Proteins placed by automatic annotation (unreviewed entries).

Member: phosphatidylglycerol--prolipoprotein diacylglyceryl transferase (EC 2.5.1.145). Genes: lgt (ES754_11055, A0A5C6ZZA6)
  L-cysteinyl-[prolipoprotein] + a 1,2-diacyl-sn-glycero-3-phospho-(1'-sn-glycerol) = an S-1,2-diacyl-sn-glyceryl-L-cysteinyl-[prolipoprotein] + sn-glycerol 1-phosphate + H(+) [RHEA:56712]
